Carbon fixation in photosynthetic organisms - Candidatus Planktophila dulcis
KEGG pathway plak00710
Organism: Candidatus Planktophila dulcis (Prokaryotes > Bacteria > Actinomycetota > Planktophila)
The steps and any description are KEGG's general ones. This genome's genes are matched to them by orthology.
Class: Metabolism > Energy metabolism

## CAM (Crassulacean acid metabolism), dark (module M00168, complete in this genome)
Step 1: Phosphoenolpyruvate + CO2 => Oxaloacetate. Orthophosphate + Oxaloacetate <=> H2O + Phosphoenolpyruvate + CO2 (R00345, EC 4.1.1.31). Catalysed by phosphoenolpyruvate carboxylase: A1s21155_00665.
Step 2: Oxaloacetate => (S)-Malate. (S)-Malate + NAD+ <=> Oxaloacetate + NADH + H+ (R00342, EC 1.1.1.37). Catalysed by malate dehydrogenase: A1s21155_05340.

## Reductive pentose phosphate cycle (Calvin cycle) (module M00165, partly present)
Step 1: CO2 + D-Ribulose 1,5-bisphosphate => 3-Phospho-D-glycerate. Reaction R00024. No gene is listed for this step.
Step 2: 3-Phospho-D-glycerate => 3-Phospho-D-glyceroyl phosphate. ATP + 3-Phospho-D-glycerate <=> ADP + 3-Phospho-D-glyceroyl phosphate (R01512, EC 2.7.2.3). Catalysed by phosphoglycerate kinase: A1s21155_03060.
Step 3: 3-Phospho-D-glyceroyl phosphate => D-Glyceraldehyde 3-phosphate. D-Glyceraldehyde 3-phosphate + Orthophosphate + NAD+ <=> 3-Phospho-D-glyceroyl phosphate + NADH + H+ (R01061, EC 1.2.1.12). Catalysed by glyceraldehyde 3-phosphate dehydrogenase (phosphorylating): A1s21155_03055.
Step 4: D-Glyceraldehyde 3-phosphate <=> Glycerone phosphate (R01015, EC 5.3.1.1). Catalysed by triosephosphate isomerase (TIM): A1s21155_03065.
Step 5: D-Glyceraldehyde 3-phosphate + Glycerone phosphate => D-Fructose 1,6-bisphosphate. D-Fructose 1,6-bisphosphate <=> Glycerone phosphate + D-Glyceraldehyde 3-phosphate (R01068, EC 4.1.2.13). Catalysed by fructose-bisphosphate aldolase, class II: A1s21155_06420, A1s21155_06625.
Step 6: D-Fructose 1,6-bisphosphate => D-Fructose 6-phosphate. Reaction R00762. No gene is listed for this step.
Step 7: D-Fructose 6-phosphate + D-Glyceraldehyde 3-phosphate <=> D-Erythrose 4-phosphate + D-Xylulose 5-phosphate (R01067, EC 2.2.1.1). Catalysed by transketolase: A1s21155_03085.
Step 8: D-Erythrose 4-phosphate + Glycerone phosphate => Sedoheptulose 1,7-bisphosphate. Sedoheptulose 1,7-bisphosphate <=> Glycerone phosphate + D-Erythrose 4-phosphate (R01829, EC 4.1.2.13). Catalysed by fructose-bisphosphate aldolase, class II: A1s21155_06420, A1s21155_06625.
Step 9: From the product of step 7: D-Erythrose 4-phosphate + D-Fructose 6-phosphate => Sedoheptulose 7-phosphate + D-Glyceraldehyde 3-phosphate. Sedoheptulose 7-phosphate + D-Glyceraldehyde 3-phosphate <=> D-Erythrose 4-phosphate + D-Fructose 6-phosphate (R08575, EC 2.2.1.2). Catalysed by transaldolase: A1s21155_01600.
Step 10: From the product of step 8: Sedoheptulose 1,7-bisphosphate => Sedoheptulose 7-phosphate. Reaction R01845. No gene is listed for this step.
Step 11: Sedoheptulose 7-phosphate + D-Glyceraldehyde 3-phosphate <=> D-Ribose 5-phosphate + D-Xylulose 5-phosphate (R01641, EC 2.2.1.1). Catalysed by transketolase: A1s21155_03085.
Step 12: D-Ribose 5-phosphate <=> D-Ribulose 5-phosphate (R01056, EC 5.3.1.6). Catalysed by ribose 5-phosphate isomerase B: A1s21155_04800.
Step 13: From the product of step 11: D-Xylulose 5-phosphate => D-Ribulose 5-phosphate. D-Ribulose 5-phosphate <=> D-Xylulose 5-phosphate (R01529, EC 5.1.3.1). Catalysed by ribulose-phosphate 3-epimerase: A1s21155_03510.
Step 14: D-Ribulose 5-phosphate => D-Ribulose 1,5-bisphosphate. Reaction R01523. No gene is listed for this step.

## Modules complete in this genome
  CAM (Crassulacean acid metabolism), dark (M00168)
